# Protein translocation > chloroplast > outer envelope insertion system > chaperone (AKR2)

Organism: Olea europaea
Source: MapMan bin assignment (PLAZA 5.0)

Genes assigned to this bin (2):
- Oeu008893.2
- Oeu033124.1

Identifier: 23.1.1.1
Parent bin: Protein translocation > chloroplast > outer envelope insertion system
